Cagra.2935s0020 targets
Capsella grandiflora, PlantRegMap

Method: promoter motif matches that lie in conserved elements or pass the FunTFBS conservation filter

Targets with a functional binding site (FunTFBS) (8):
Cagra.0925s0053, Cagra.2692s0008, Cagra.1062s0009, Cagra.7526s0027, Cagra.1336s0004, Cagra.1968s0131, Cagra.1629s0039, Cagra.4734s0001

Targets with a motif in a conserved element (105):
Cagra.0007s0063 Cagra.0026s0031 Cagra.0084s0037 Cagra.0084s0064 Cagra.0114s0008 Cagra.0216s0041 Cagra.0259s0005 Cagra.0259s0013 Cagra.0259s0014 Cagra.0434s0026 Cagra.0566s0014 Cagra.0568s0220 Cagra.0594s0010 Cagra.0664s0036 Cagra.0664s0079 Cagra.0664s0080 Cagra.0686s0016 Cagra.0716s0074 Cagra.0799s0026 Cagra.0824s0015 Cagra.0834s0043 Cagra.0846s0015 Cagra.0891s0007 Cagra.0891s0020 Cagra.0891s0021
Cagra.0891s0045 Cagra.0891s0046 Cagra.0891s0060 Cagra.0926s0053 Cagra.10427s0039 Cagra.1085s0004 Cagra.1150s0005 Cagra.1157s0022 Cagra.1268s0006 Cagra.1268s0007 Cagra.1361s0016 Cagra.1365s0040 Cagra.1365s0106 Cagra.1383s0037 Cagra.1383s0061 Cagra.1393s0006 Cagra.15017s0003 Cagra.1561s0006 Cagra.1561s0007 Cagra.1595s0020 Cagra.1613s0014 Cagra.1655s0043 Cagra.1671s0048 Cagra.1671s0216 Cagra.1671s0217
Cagra.1671s0233 Cagra.1671s0409 Cagra.1696s0046 Cagra.1725s0136 Cagra.1744s0009 Cagra.1850s0003 Cagra.1912s0005 Cagra.1917s0014 Cagra.1961s0086 Cagra.1968s0112 Cagra.2093s0001 Cagra.2104s0003 Cagra.2104s0009 Cagra.2171s0010 Cagra.2197s0026 Cagra.2213s0001 Cagra.2238s0042 Cagra.2240s0005 Cagra.2374s0070 Cagra.2481s0004 Cagra.2637s0021 Cagra.2858s0001 Cagra.2941s0001 Cagra.3356s0016 Cagra.3706s0020
Cagra.3821s0002 Cagra.4006s0034 Cagra.4031s0024 Cagra.4247s0010 Cagra.4395s0214 Cagra.4396s0009 Cagra.4396s0065 Cagra.4491s0007 Cagra.4845s0006 Cagra.4845s0007 Cagra.4894s0012 Cagra.4894s0013 Cagra.4909s0004 Cagra.5497s0017 Cagra.5647s0004 Cagra.5742s0015 Cagra.6011s0009 Cagra.6617s0002 Cagra.6624s0027 Cagra.6845s0070 Cagra.6845s0071 Cagra.6994s0001 Cagra.7250s0003 Cagra.7254s0005 Cagra.7526s0012
Cagra.8346s0003 Cagra.8874s0005 Cagra.9217s0024 Cagra.9501s0009 Cagra.9801s0014
